Pathway: Riboflavin metabolism - Sinorhizobium medicae
KEGG pathway smd00740
Organism: Sinorhizobium medicae (Prokaryotes > Bacteria > Alphaproteobacteria > Sinorhizobium)
Genes are placed on KEGG's reference pathway by orthology. The organism may not use every step.
Class: Metabolism > Metabolism of cofactors and vitamins

## Riboflavin biosynthesis, plants and bacteria, GTP => riboflavin/FMN/FAD (module M00125, partly present)
(1) GTP => 2,5-Diamino-6-(5-phospho-D-ribosylamino)pyrimidin-4(3H)-one. GTP + 4 H2O <=> Formate + 2,5-Diamino-6-(5-phospho-D-ribosylamino)pyrimidin-4(3H)-one + 2 Orthophosphate (R00425, EC 3.5.4.25). Catalysed by 3,4-dihydroxy 2-butanone 4-phosphate synthase / GTP cyclohydrolase II: Smed_0516.
(2) 2,5-Diamino-6-(5-phospho-D-ribosylamino)pyrimidin-4(3H)-one => 5-Amino-6-(5'-phosphoribosylamino)uracil. 2,5-Diamino-6-(5-phospho-D-ribosylamino)pyrimidin-4(3H)-one + H2O <=> 5-Amino-6-(5'-phosphoribosylamino)uracil + Ammonia (R03459, EC 3.5.4.26). Catalysed by diaminohydroxyphosphoribosylaminopyrimidine deaminase / 5-amino-6-(5-phosphoribosylamino)uracil reductase: Smed_0818.
(3) 5-Amino-6-(5'-phosphoribosylamino)uracil => 5-Amino-6-(5'-phospho-D-ribitylamino)uracil. 5-Amino-6-(5'-phospho-D-ribitylamino)uracil + NADP+ <=> 5-Amino-6-(5'-phosphoribosylamino)uracil + NADPH + H+ (R03458, EC 1.1.1.193). Catalysed by diaminohydroxyphosphoribosylaminopyrimidine deaminase / 5-amino-6-(5-phosphoribosylamino)uracil reductase: Smed_0818.
(4) 5-Amino-6-(5'-phospho-D-ribitylamino)uracil => 5-Amino-6-(1-D-ribitylamino)uracil. Reaction R07280. No gene is listed for this step.
(5) New starting compound: D-Ribulose 5-phosphate => L-3,4-Dihydroxybutan-2-one 4-phosphate. D-Ribulose 5-phosphate <=> L-3,4-Dihydroxybutan-2-one 4-phosphate + Formate (R07281, EC 4.1.99.12). Catalysed by 3,4-dihydroxy 2-butanone 4-phosphate synthase / GTP cyclohydrolase II: Smed_0516.
(6) 5-Amino-6-(1-D-ribitylamino)uracil + L-3,4-Dihydroxybutan-2-one 4-phosphate => 6,7-Dimethyl-8-(D-ribityl)lumazine. 5-Amino-6-(1-D-ribitylamino)uracil + L-3,4-Dihydroxybutan-2-one 4-phosphate <=> 6,7-Dimethyl-8-(D-ribityl)lumazine + 2 H2O + Orthophosphate (R04457, EC 2.5.1.78). Catalysed by 6,7-dimethyl-8-ribityllumazine synthase: Smed_2138, Smed_0821.
(7) 6,7-Dimethyl-8-(D-ribityl)lumazine => Riboflavin. 2 6,7-Dimethyl-8-(D-ribityl)lumazine <=> Riboflavin + 5-Amino-6-(1-D-ribitylamino)uracil (R00066, EC 2.5.1.9). Catalysed by riboflavin synthase: Smed_0819.
(8) Riboflavin => FMN. ATP + Riboflavin <=> ADP + FMN (R00549, EC 2.7.1.26). Catalysed by riboflavin kinase / FMN adenylyltransferase: Smed_0411.
(9) FMN => FAD. ATP + FMN <=> Diphosphate + FAD (R00161, EC 2.7.7.2). Catalysed by riboflavin kinase / FMN adenylyltransferase: Smed_0411.

## Further reactions
- FMN => Reduced FMN. Reduced FMN + NAD+ <=> FMN + NADH + H+ (R05705, EC 1.5.1.36). Catalysed by flavin-dependent trigonelline monooxygenase, reductase component: Smed_6253.
- Reduced FMN => Dimethylbenzimidazole. Reduced FMN + Oxygen <=> Dimethylbenzimidazole + D-Erythrose 4-phosphate + H2O (R09083, EC 1.13.11.79). Catalysed by 5,6-dimethylbenzimidazole synthase: Smed_1562.
- Dimethylallyl phosphate + Reduced FMN => Prenylated FMNH2. Dimethylallyl phosphate + Reduced FMN <=> Prenylated FMNH2 + Orthophosphate (R11225, EC 2.5.1.129). Catalysed by flavin prenyltransferase: Smed_4000, Smed_6295.
- FMN => Reduced FMN. Reduced FMN + NADP+ <=> FMN + NADPH + H+ (R05706, EC 1.5.1.38). Catalysed by FMN reductase: Smed_4212.
- FAD => FADH2. FADH2 + NAD+ <=> FAD + NADH + H+ (R09748, EC 1.5.1.36). Catalysed by flavin-dependent trigonelline monooxygenase, reductase component: Smed_6253.
